Organism: Leptospira alexanderi serovar Manhao 3 str. L 60. Proteins placed by automatic annotation (unreviewed entries).

Sub-pathway: prephenate from chorismate
Step 1 of 1: chorismate mutase (EC 5.4.99.5); prephenate dehydratase (EC 4.2.1.51). Genes: LEP1GSC062_0787 (V6I0X8)
  chorismate = prephenate [RHEA:13897]
  prephenate + H(+) = 3-phenylpyruvate + CO2 + H2O [RHEA:21648]

Pathway: prephenate biosynthesis (metabolic intermediate biosynthesis) in Leptospira alexanderi serovar Manhao 3 str. L 60.
